Glycine, serine, alanine, and threonine metabolism in Sphaerochaeta pleomorpha str Grapes
Subsystem of EMBL GEMs Sphaerochaeta pleomorpha str Grapes, a genome-scale metabolic model of Sphaerochaeta pleomorpha str Grapes. It holds 3 reactions and 2 genes.
The model file names no subsystems; reactions are grouped by the subsystem or pathway that their identifiers have in BiGG, VMH, KEGG or MetaCyc, so a group may be only a fragment of its pathway.

1. Glycine C acetyltransferase  irreversible, EC 2.3.1.37
   L-2-Amino-3-oxobutanoate + CoA -> Acetyl-CoA + Glycine  (cytosol)
   Genes: WP_014271342.1

2. L-allo-Threonine Aldolase, EC 4.1.2.5
   L-Allo-threonine -> Acetaldehyde + Glycine  (cytosol)
   Genes: WP_014271207.1

3. Threonine aldolase, EC 4.1.2.5
   L-Threonine -> Acetaldehyde + Glycine  (cytosol)
   Genes: WP_014271207.1

Genes: WP_014271342.1, WP_014271207.1